Malonyl-CoA biosynthesis in Deinococcus gobiensis I-0

Class: Lipid metabolism. Proteins placed by automatic annotation (unreviewed entries).

Sub-pathway: malonyl-CoA from acetyl-CoA
Step 1 of 1: biotin carboxylase (EC 6.3.4.14). Genes: DGo_CA2482 (H8GS18)
  N(6)-biotinyl-L-lysyl-[protein] + hydrogencarbonate + ATP = N(6)-carboxybiotinyl-L-lysyl-[protein] + ADP + phosphate + H(+) [RHEA:13501]
Step 1 of 1: acetyl-CoA carboxytransferase (EC 2.1.3.15). Genes: accA (DGo_CA0230, H8GU15), accD (DGo_CA0231, H8GU16)
  N(6)-carboxybiotinyl-L-lysyl-[protein] + acetyl-CoA = N(6)-biotinyl-L-lysyl-[protein] + malonyl-CoA [RHEA:54728]
